Glycerol fermentation in Rhodotorula toruloides

Class: Polyol metabolism. Proteins placed by automatic annotation (unreviewed entries).

Sub-pathway: glycerone phosphate from glycerol (oxidative route)
Step 2 of 2: glycerone kinase (EC 2.7.1.29); triokinase (EC 2.7.1.28). Genes: FGENESH: predicted gene_2.317 (BN2166_0011480, A0A0K3C9I8)
  dihydroxyacetone + ATP = dihydroxyacetone phosphate + ADP + H(+) [RHEA:15773]
  D-glyceraldehyde + ATP = D-glyceraldehyde 3-phosphate + ADP + H(+) [RHEA:13941]
